One subsystem of EMBL GEMs Clostridium tepidiprofundi DSM 19306, a genome-scale metabolic model of Clostridium tepidiprofundi DSM 19306: 86 reactions and 45 genes.
The model file names no subsystems; reactions are grouped by the subsystem or pathway that their identifiers have in BiGG, VMH, KEGG or MetaCyc, so a group may be only a fragment of its pathway.

- AMP + ATP <-> 2 ADP in the cytosol. Adenylate kinase (EC 2.7.4.3), encoded by WP_066823025.1.
- AMP + GTP <-> ADP + GDP in the cytosol. Adentylate kinase (GTP) (EC 2.7.4.4), encoded by WP_066826507.1.
- ATP -> CAMP + Diphosphate in the cytosol. Adenylate cyclase (EC 4.6.1.1), encoded by WP_066822329.1 or WP_084364776.1.
- CAMP + H2O -> AMP + H+ in the cytosol. 3',5'-cyclic-nucleotide phosphodiesterase (EC 3.1.4.53), encoded by WP_066825755.1.
- 2 ATP + H+ -> P1,P4-Bis(5'-adenosyl) tetraphosphate + Diphosphate in the cytosol. Ap4A synthetase (EC 2.7.7), encoded by WP_066825370.1.
- P1,P4-Bis(5'-adenosyl) tetraphosphate + H2O -> 2 ADP + 2 H+ in the cytosol. Ap4A hydrolase (EC 3.6.1.41), encoded by WP_066825549.1.
- ATP + H+ + H2O -> ITP + Ammonium in the cytosol. ATP amine hydrolysis (spontaneous) (EC 3.5.4.18), spontaneous (no gene).
- H2O + ITP -> H+ + IDP + Phosphate in the cytosol. Nucleoside-triphosphatase (ITP) (EC 3.6.1.5), encoded by WP_066821891.1.
- H2O + ITP -> H+ + IMP + Diphosphate in the cytosol. Nucleoside triphosphate pyrophosphorylase (itp) (EC 3.6.1.8), encoded by WP_066825328.1 or WP_066826654.1.
- H2O + IMP -> Inosine + Phosphate in the cytosol. 5'-nucleotidase (IMP) (EC 3.1.3.5), encoded by WP_066824075.1.
- Inosine + Phosphate <-> Hypoxanthine + Alpha-D-Ribose 1-phosphate in the cytosol. Purine-nucleoside phosphorylase (Inosine) (EC 2.4.2.15), encoded by WP_066820936.1 or WP_066820937.1.
- Hypoxanthine + 5-Phospho-alpha-D-ribose 1-diphosphate -> IMP + Diphosphate in the cytosol. Hypoxanthine phosphoribosyltransferase (Hypoxanthine) (EC 2.4.2.8), encoded by WP_066823201.1 or WP_066825345.1.
- Deoxyinosine + Phosphate <-> 2-Deoxy-D-ribose 1-phosphate + Hypoxanthine in the cytosol. Purine-nucleoside phosphorylase (Deoxyinosine) (EC 2.4.2.4), encoded by WP_066820936.1.
- Deoxyuridine + Phosphate <-> 2-Deoxy-D-ribose 1-phosphate + Uracil in the cytosol. Deoxyuridine phosphorylase (EC 2.4.2.4), encoded by WP_066820936.1 or WP_066820939.1.
- Deoxyadenosine + Phosphate <-> 2-Deoxy-D-ribose 1-phosphate + Adenine in the cytosol. Purine-nucleoside phosphorylase (Deoxyadenosine) (EC 2.4.2.1), encoded by WP_066820936.1 or WP_066820937.1.
- Deoxyguanosine + Phosphate <-> 2-Deoxy-D-ribose 1-phosphate + Guanine in the cytosol. Purine-nucleoside phosphorylase (Deoxyguanosine) (EC 2.4.2.4), encoded by WP_066820936.1 or WP_066820937.1.
- Phosphate + Thymidine <-> 2-Deoxy-D-ribose 1-phosphate + Thymine in the cytosol. Thymidine phosphorylase (EC 2.4.2.4), encoded by WP_066820939.1.
- Guanine + 5-Phospho-alpha-D-ribose 1-diphosphate -> GMP + Diphosphate in the cytosol. Guanine phosphoribosyltransferase (EC 2.4.2.8), encoded by WP_066823201.1 or WP_066825300.1 or WP_066825345.1.
- ATP + GMP <-> ADP + GDP in the cytosol. Guanylate kinase (GMP:ATP) (EC 2.7.4.8), encoded by WP_066821478.1 or WP_066826507.1.
- GMP + H2O -> Guanosine + Phosphate in the cytosol. 5'-nucleotidase (GMP) (EC 3.1.3.5), encoded by WP_066824075.1.
- Guanosine + Phosphate <-> Guanine + Alpha-D-Ribose 1-phosphate in the cytosol. Purine-nucleoside phosphorylase (Guanosine) (EC 2.4.2.15), encoded by WP_066820936.1 or WP_066820937.1.
- Adenosine + Phosphate <-> Adenine + Alpha-D-Ribose 1-phosphate in the cytosol. Purine-nucleoside phosphorylase (Adenosine) (EC 2.4.2.1), encoded by WP_066820936.1 or WP_066820937.1.
- Adenine + 5-Phospho-alpha-D-ribose 1-diphosphate -> AMP + Diphosphate in the cytosol. Adenine phosphoribosyltransferase (EC 2.4.2.8), encoded by WP_066821777.1 or WP_066825300.1.
- Phosphate + Xanthosine <-> Alpha-D-Ribose 1-phosphate + Xanthine in the cytosol. Purine-nucleoside phosphorylase (Xanthosine) (EC 2.4.2.1), encoded by WP_066820936.1.
- Phosphate + Uridine <-> Alpha-D-Ribose 1-phosphate + Uracil in the cytosol. Pyrimidine-nucleoside phosphorylase (uracil) (EC 2.4.2.3), encoded by WP_066820939.1.
- 5-Phospho-alpha-D-ribose 1-diphosphate + Uracil -> Diphosphate + UMP in the cytosol. Uracil phosphoribosyltransferase (EC 2.4.2.9), encoded by WP_066820821.1 or WP_066823694.1.
- H2O + UMP -> Phosphate + Uridine in the cytosol. 5'-nucleotidase (UMP) (EC 3.1.3.5), encoded by WP_066824075.1 or WP_084364554.1.
- ATP + Uridine -> ADP + H+ + UMP in the cytosol. Uridine kinase  ATPUridine (EC 2.7.1.48), encoded by WP_066821574.1 or WP_066827625.1.
- ATP + UMP <-> ADP + UDP in the cytosol. UMP kinase (EC 2.7.4.4), encoded by WP_066821176.1.
- GTP + Uridine -> GDP + H+ + UMP in the cytosol. Uridine kinase (GTP:Uridine) (EC 2.7.1.48), encoded by WP_066821574.1 or WP_066827625.1.
- Cytosine + H+ + H2O -> Ammonium + Uracil in the cytosol. Cytosine deaminase (EC 3.5.4.1), encoded by WP_066827342.1.
- ATP + CMP <-> ADP + CDP in the cytosol. Cytidylate kinase (CMP) (EC 2.7.4.25), encoded by WP_066821026.1.
- CDP + Reduced thioredoxin -> DCDP + H2O + Oxidized thioredoxin in the cytosol. Ribonucleoside-diphosphate reductase (CDP) (EC 1.17.4.1), encoded by WP_066822225.1 or WP_066823089.1.
- ATP + DCMP <-> ADP + DCDP in the cytosol. Cytidylate kinase (dCMP) (EC 2.7.4.25), encoded by WP_066821026.1.
- 2 GTP -> 2 Diphosphate + Cyclic diguanosine monophosphate in the cytosol. Diguanylate cyclase, encoded by WP_066822452.1 or WP_066822843.1 or WP_066823603.1 or WP_066823998.1 or WP_066825310.1 or WP_066825755.1 or WP_066827237.1.
- GTP + H+ + H2O -> Ammonium + XTP in the cytosol. GTP amine hydrolysis (spontaneous), spontaneous (no gene).
- H2O + XTP -> H+ + Diphosphate + Xanthosine 5'-phosphate in the cytosol. Nucleoside triphosphate pyrophosphorylase (xtp) (EC 3.6.1.66), encoded by WP_066826654.1.
- H2O + Xanthosine 5'-phosphate -> Phosphate + Xanthosine in the cytosol. 5'-nucleotidase (XMP) (EC 3.1.3.5), encoded by WP_066824075.1.
- GTP -> 3',5'-Cyclic GMP + Diphosphate in the cytosol. Guanylate cyclase (EC 4.6.1.2), encoded by WP_066822329.1.
- 3',5'-Cyclic GMP + H2O -> GMP + H+ in the cytosol. 3',5'-cyclic-nucleotide phosphodiesterase (EC 3.1.4.35), encoded by WP_066825755.1.
- H2O + 5-Phosphoguanylyl(3->5)guanosine -> 2 GMP + H+ in the cytosol. Linear diguanylate phosphodiesterase, no gene assigned.
- ATP + UDP <-> ADP + UTP in the cytosol. Nucleoside-diphosphate kinase (ATP:UDP) (EC 2.7.4.6), no gene assigned.
- H2O + UTP -> H+ + Diphosphate + UMP in the cytosol. Nucleoside triphosphate pyrophosphorylase (utp) (EC 3.6.1.8), encoded by WP_066825328.1.
- Reduced thioredoxin + UTP -> DUTP + H2O + Oxidized thioredoxin in the cytosol. Ribonucleoside triphosphate reductase  UTP (EC 1.17.4.2), encoded by WP_066825944.1.
- DUTP + H2O -> DUMP + H+ + Diphosphate in the cytosol. DUTP diphosphatase (EC 3.6.1.23), encoded by WP_066825604.1.
- DUMP + H2O -> Deoxyuridine + Phosphate in the cytosol. 5'-nucleotidase (dUMP) (EC 3.1.3.89), encoded by WP_066824075.1 or WP_084364554.1.
- ATP + Deoxyuridine -> ADP + DUMP + H+ in the cytosol. Deoxyuridine kinase (ATP:Deoxyuridine) (EC 2.7.1.21), encoded by WP_084364666.1.
- DUMP + 5,10-Methylenetetrahydrofolate -> 7,8-Dihydrofolate + DTMP in the cytosol. Thymidylate synthase (EC 2.1.1.45), encoded by WP_066822953.1.
- ATP + DTMP <-> ADP + DTDP in the cytosol. DTMP kinase (EC 2.7.4.9), encoded by WP_066826794.1.
- ATP + DTDP <-> ADP + DTTP in the cytosol. Nucleoside-diphosphate kinase (ATP:dTDP) (EC 2.7.4.6), no gene assigned.
- DTTP + H2O -> DTMP + H+ + Diphosphate in the cytosol. Nucleoside triphosphate pyrophosphorylase (dttp) (EC 3.6.1.19), encoded by WP_066825328.1 or WP_066825604.1.
- DTMP + H2O -> Phosphate + Thymidine in the cytosol. 5'-nucleotidase (dTMP) (EC 3.1.3.89), encoded by WP_066824075.1 or WP_084364554.1.
- ATP + Thymidine -> ADP + DTMP + H+ in the cytosol. Thymidine kinase (ATP:thymidine) (EC 2.7.1.21), encoded by WP_084364666.1.
- ATP + DUMP <-> ADP + DUDP in the cytosol. Uridylate kinase (dUMP) (EC 2.7.4.9), encoded by WP_066821176.1 or WP_066826794.1.
- ATP + DUDP <-> ADP + DUTP in the cytosol. Nucleoside-diphosphate kinase (ATP:dUDP) (EC 2.7.4.6), no gene assigned.
- ATP + H+ + Nicotinate D-ribonucleotide <-> Deamino-NAD+ + Diphosphate in the cytosol. Nicotinate-nucleotide adenylyltransferase (EC 2.7.7.18), encoded by WP_066824952.1.
- CMP + H2O -> Cytidine + Phosphate in the cytosol. 5'-nucleotidase (CMP) (EC 3.1.3.91), encoded by WP_066824075.1.
- Cytidine + H+ + H2O -> Ammonium + Uridine in the cytosol. Cytidine deaminase (EC 3.5.4.5), encoded by WP_066825048.1.
- ATP + Cytidine -> ADP + CMP + H+ in the cytosol. ATP:cytidine 5'-phosphotransferase (EC 2.7.1.48), encoded by WP_066821574.1.
- Cytidine + GTP -> CMP + GDP + H+ in the cytosol. Cytidine kinase (GTP) (EC 2.7.1.48), encoded by WP_066821574.1 or WP_066827625.1.
- AMP + H2O -> Adenosine + Phosphate in the cytosol. 5'-nucleotidase (AMP) (EC 3.1.3.5), encoded by WP_066824075.1.
- GTP + H2O -> GDP + H+ + Phosphate in the cytosol. Nucleoside-triphosphatase (GTP) (EC 3.6.5.6), encoded by WP_066821891.1.
- CTP + H2O -> CDP + H+ + Phosphate in the cytosol. Nucleoside-triphosphatase (CTP) (EC 3.6.1.5), encoded by WP_066821891.1.
- GTP + H2O -> GMP + H+ + Diphosphate in the cytosol. Nucleoside triphosphate pyrophosphorylase (gtp) (EC 3.6.1.8), encoded by WP_066825328.1.
- CTP + H2O -> CMP + H+ + Diphosphate in the cytosol. Nucleoside triphosphate pyrophosphorylase (ctp) (EC 3.6.1.8), encoded by WP_066825328.1 or WP_066827469.1.
- ATP + H2O -> AMP + H+ + Diphosphate in the cytosol. Nucleoside triphosphate pyrophosphorylase (atp) (EC 3.6.1.8), encoded by WP_066825328.1.
- ADP + Reduced thioredoxin -> DADP + H2O + Oxidized thioredoxin in the cytosol. Ribonucleoside-diphosphate reductase (ADP) (EC 1.17.4.1), encoded by WP_066822225.1 or WP_066823089.1.
- ATP + DAMP <-> ADP + DADP in the cytosol. Deoxyadenylate kinase (EC 2.7.4.3), encoded by WP_066823025.1 or WP_066827073.1.
- GDP + Reduced thioredoxin -> DGDP + H2O + Oxidized thioredoxin in the cytosol. Ribonucleoside-diphosphate reductase (GDP) (EC 1.17.4.1), encoded by WP_066822225.1 or WP_066823089.1.
- ATP + DGMP <-> ADP + DGDP in the cytosol. Deoxyguanylate kinase (dGMP:ATP) (EC 2.7.4.8), encoded by WP_066821478.1 or WP_066826507.1.
- ATP + DGDP <-> ADP + DGTP in the cytosol. Nucleoside-diphosphate kinase (ATP:dGDP) (EC 2.7.4.6), no gene assigned.
- DGTP + H2O -> DGMP + H+ + Diphosphate in the cytosol. Nucleoside triphosphate pyrophosphorylase (dgtp) (EC 3.6.1.19), encoded by WP_066825328.1.
- DGMP + H2O -> Deoxyguanosine + Phosphate in the cytosol. 5'-nucleotidase (dGMP) (EC 3.1.3.89), encoded by WP_066824075.1.
- DGTP + H2O -> Deoxyguanosine + Inorganic triphosphate in the cytosol. Nucleoside triphosphate tripolyhydrolase (EC 3.1.5.1), encoded by WP_066826641.1.
- Reduced thioredoxin + UDP -> DUDP + H2O + Oxidized thioredoxin in the cytosol. Ribonucleoside-diphosphate reductase (UDP) (EC 1.17.4.1), encoded by WP_066822225.1 or WP_066823089.1.
- ATP + Reduced thioredoxin -> DATP + H2O + Oxidized thioredoxin in the cytosol. Ribonucleoside triphosphate reductase  ATP (EC 1.17.4.2), encoded by WP_066825944.1.
- DATP + H+ + H2O -> DITP + Ammonium in the cytosol. DATP amine hydrolysis (spontaneous), spontaneous (no gene).
- DITP + H2O -> DIMP + H+ + Diphosphate in the cytosol. Nucleoside triphosphate pyrophosphorylase (ditp) (EC 3.6.1.66), encoded by WP_066825328.1 or WP_066826654.1.
- DIMP + H2O -> Deoxyinosine + Phosphate in the cytosol. 5'-nucleotidase (dIMP), no gene assigned.
- DATP + H2O -> DAMP + H+ + Diphosphate in the cytosol. Nucleoside triphosphate pyrophosphorylase (datp) (EC 3.6.1.19), encoded by WP_066825328.1.
- DAMP + H2O -> Deoxyadenosine + Phosphate in the cytosol. 5'-nucleotidase (dAMP) (EC 3.1.3.89), encoded by WP_066824075.1.
- GTP + Reduced thioredoxin -> DGTP + H2O + Oxidized thioredoxin in the cytosol. Ribonucleoside triphosphate reductase  GTP (EC 1.17.4.2), encoded by WP_066825944.1.
- CTP + Reduced thioredoxin -> DCTP + H2O + Oxidized thioredoxin in the cytosol. Ribonucleoside triphosphate reductase  CTP (EC 1.17.4.2), encoded by WP_066825944.1.
- DCTP + H2O -> DCMP + H+ + Diphosphate in the cytosol. Nucleoside triphosphate pyrophosphorylase (dctp) (EC 3.6.1.65), encoded by WP_066825328.1 or WP_066825604.1 or WP_066827469.1.
- DCMP + H2O -> Deoxycytidine + Phosphate in the cytosol. 5'-nucleotidase (dCMP) (EC 3.1.3.89), encoded by WP_066824075.1.
- Deoxycytidine + H+ + H2O -> Deoxyuridine + Ammonium in the cytosol. Deoxycytidine deaminase (EC 3.5.4.5), encoded by WP_066825048.1.

Subsystem: Nucleotide Salvage Pathway